Pyrimidine synthesis in Eggerthella lenta 22C
Subsystem of AGORA2 Eggerthella lenta 22C, a genome-scale metabolic model of Eggerthella lenta 22C, version 2.01. It holds 9 reactions and 36 genes.

- 2 ATP + L-glutamine + H2O + Bicarbonate → 2 ADP + Carbamoyl phosphate + L-glutamate + 2 H+ + phosphate in the cytosol. Carbamoyl-Phosphate Synthase (Glutamine-Hydrolysing) (EC 6.3.5.5), encoded by (Eggerthella_lenta_22C.CDS.433 or Eggerthella_lenta_22C.CDS.433_CDS) and (Eggerthella_lenta_22C.CDS.434 or Eggerthella_lenta_22C.CDS.434_CDS). Rhea 18636; KEGG R00575; MetaNetX MNXR96485.
- L-aspartate + Carbamoyl phosphate → N-Carbamoyl-L-aspartate + H+ + phosphate in the cytosol. aspartate carbamoyltransferase (EC 2.1.3.2), encoded by (Eggerthella_lenta_22C.CDS.428 or Eggerthella_lenta_22C.CDS.428_CDS) or (Eggerthella_lenta_22C.CDS.17 or Eggerthella_lenta_22C.CDS.7_CDS or Eggerthella_lenta_22C.CDS.7 or Eggerthella_lenta_22C.CDS.17_CDS). Rhea 20016; KEGG R01397; MetaNetX MNXR96080.
- (S)-dihydroorotate + H2O ⇌ N-Carbamoyl-L-aspartate + H+ in the cytosol. Dihydroorotase (EC 3.5.2.3), encoded by Eggerthella_lenta_22C.CDS.429 or Eggerthella_lenta_22C.CDS.429_CDS. Rhea 24299; KEGG R01993; MetaNetX MNXR97428.
- ATP + L-glutamine + H2O + UTP → ADP + CTP + L-glutamate + 2 H+ + phosphate in the cytosol. CTP Synthase (Glutamine) (EC 6.3.4.2), encoded by (Eggerthella_lenta_22C.CDS.245 or Eggerthella_lenta_22C.CDS.245_CDS) or (Eggerthella_lenta_22C.CDS.1155 or Eggerthella_lenta_22C.CDS.1155_CDS). Rhea 26429; KEGG R00573; MetaNetX MNXR96945.
- (S)-dihydroorotate + Ubiquinone-8 → Orotate + Ubiquinol-8 in the cytosol. dihydoorotic acid dehydrogenase (quinone8) (EC 1.3.5.2), encoded by (Eggerthella_lenta_22C.CDS.441_CDS or Eggerthella_lenta_22C.CDS.441) and (Eggerthella_lenta_22C.CDS.440 or Eggerthella_lenta_22C.CDS.440_CDS). MetaNetX MNXR68704.
- Orotate + 5-Phospho-alpha-D-ribose 1-diphosphate → Orotidine 5-phosphate + Diphosphate in the cytosol. Orotidine-5-phosphate pyrophosphate phosphoribosyltransferase (EC 2.4.2.10), encoded by (Eggerthella_lenta_22C.CDS.1478_CDS or Eggerthella_lenta_22C.CDS.1478) or (Eggerthella_lenta_22C.CDS.69_CDS or Eggerthella_lenta_22C.CDS.69 or Eggerthella_lenta_22C.CDS.1228 or Eggerthella_lenta_22C.CDS.1228_CDS). MetaNetX MNXR69599.
- H+ + Orotidine 5-phosphate → CO2 + UMP in the cytosol. Orotidine-5-Phosphate Decarboxylase (EC 4.1.1.23), encoded by Eggerthella_lenta_22C.CDS.442_CDS or Eggerthella_lenta_22C.CDS.442. Rhea 11599; KEGG R00965; MetaNetX MNXR102190.
- (S)-dihydroorotate + Menaquinone 8 → Menaquinol 8 + Orotate in the cytosol. dihydroorotic acid (menaquinone-8) (EC 1.3.5.2), encoded by (Eggerthella_lenta_22C.CDS.441_CDS or Eggerthella_lenta_22C.CDS.441) and (Eggerthella_lenta_22C.CDS.440 or Eggerthella_lenta_22C.CDS.440_CDS). MetaNetX MNXR26702.
- alpha-D-Ribose 5-phosphate + uracil ⇌ H2O + Pseudouridine 5-phosphate in the cytosol. yUMP synthetase (EC 4.2.1.70), encoded by ((Eggerthella_lenta_22C.CDS.310_CDS or Eggerthella_lenta_22C.CDS.310) and (Eggerthella_lenta_22C.CDS.698_CDS or Eggerthella_lenta_22C.CDS.698)) or unknown genes and (Eggerthella_lenta_22C.CDS.997_CDS or Eggerthella_lenta_22C.CDS.997) and unknown gene and (Eggerthella_lenta_22C.CDS.551 or Eggerthella_lenta_22C.CDS.551_CDS)). MetaNetX MNXR70083.

Genes: Eggerthella_lenta_22C.CDS.428, Eggerthella_lenta_22C.CDS.428_CDS, Eggerthella_lenta_22C.CDS.17, Eggerthella_lenta_22C.CDS.7_CDS, Eggerthella_lenta_22C.CDS.7, Eggerthella_lenta_22C.CDS.17_CDS, Eggerthella_lenta_22C.CDS.433, Eggerthella_lenta_22C.CDS.433_CDS, Eggerthella_lenta_22C.CDS.434, Eggerthella_lenta_22C.CDS.434_CDS, Eggerthella_lenta_22C.CDS.245, Eggerthella_lenta_22C.CDS.245_CDS, Eggerthella_lenta_22C.CDS.1155, Eggerthella_lenta_22C.CDS.1155_CDS, Eggerthella_lenta_22C.CDS.441_CDS, Eggerthella_lenta_22C.CDS.441, Eggerthella_lenta_22C.CDS.440, Eggerthella_lenta_22C.CDS.440_CDS, Eggerthella_lenta_22C.CDS.429, Eggerthella_lenta_22C.CDS.429_CDS, Eggerthella_lenta_22C.CDS.442_CDS, Eggerthella_lenta_22C.CDS.442, Eggerthella_lenta_22C.CDS.1478_CDS, Eggerthella_lenta_22C.CDS.1478, Eggerthella_lenta_22C.CDS.69_CDS, Eggerthella_lenta_22C.CDS.69, Eggerthella_lenta_22C.CDS.1228, Eggerthella_lenta_22C.CDS.1228_CDS, Eggerthella_lenta_22C.CDS.310_CDS, Eggerthella_lenta_22C.CDS.310, Eggerthella_lenta_22C.CDS.698_CDS, Eggerthella_lenta_22C.CDS.698, Eggerthella_lenta_22C.CDS.997_CDS, Eggerthella_lenta_22C.CDS.997, Eggerthella_lenta_22C.CDS.551, Eggerthella_lenta_22C.CDS.551_CDS